# MAPK signaling pathway - fly - Austrofundulus limnaeus (annual killifish)
KEGG pathway alim04013
Organism: Austrofundulus limnaeus (annual killifish) (Eukaryotes > Animals > Fishes > other Teleostei)
The steps and any description are KEGG's general ones. This genome's genes are matched to them by orthology.
Class: Environmental Information Processing > Signal transduction

[Interactions and regulation (reference wiring, genes placed by orthology)]
* egfra/106531647 [EGFR] activates shc1.
* shc1 activates sos2/sos1.
* sos2/sos1 activates kras/zgc:55558.
* kras/zgc:55558 activates braf.
* braf binds ywhaz group (ywhaz, ywhaq, ywhaba, 106523124 [YWHAB_Q_Z], 106534502 [YWHAB_Q_Z]).
* braf phosphorylates map2k1.
* map2k1 phosphorylates mapk3/106530982 [ERK]/106537032 [ERK].
* mapk3/106530982 [ERK]/106537032 [ERK] inhibits cicb/106519540 [CIC]/106537162 [CIC], tle3b group (tle3b, tle2a, tle2b, 106535810 [GRO], 106535916 [GRO], 106536919 [GRO]) and etv7/etv6 by phosphorylation.
* mapk3/106530982 [ERK]/106537032 [ERK] phosphorylates etsrp/ets1.
* etsrp/ets1 induces expression of prox1/prox3/prox1a.
* tle3b group represses expression of nr2e1.
* cicb/106519540 [CIC]/106537162 [CIC] represses expression of nr2e1.
* etv7/etv6 represses expression of prox1/prox3/prox1a.
* rasa1a inhibits kras/zgc:55558.
* ptpn11b/ptpn11a activates grb2b.
* grb2b activates sos2/sos1.
* spry2 inhibits grb2b.
* spry2 activates rasa3/106534498 [RASA3].
* rasa3/106534498 [RASA3] inhibits kras/zgc:55558.
* ppp2cab/106511248 [PPP2C]/106517765 [PPP2C] dephosphorylates ksr2 and braf.
* ksr2 binds ywhaz group.
* ipo7 activates mapk3/106530982 [ERK]/106537032 [ERK].
* xpo1 inhibits etv7/etv6.
* frk/106529786 [FRK] phosphorylates dok2.
* src/106512030 [SRC] phosphorylates dok2.
* tec phosphorylates dok2.
* rreb1a inhibits jun/106534447 [JUN].
* jun/106534447 [JUN] induces expression of bmp4, 106511573 [PFN]/106528271 [PFN]/106535525 [PFN] and dusp10.
* dusp10 inhibits mapk10/mapk9/mapk8a by dephosphorylation.
* mapk10/mapk9/mapk8a phosphorylates jun/106534447 [JUN].
* mapk10/mapk9/mapk8a inhibits etv7/etv6 by phosphorylation.
* etv7/etv6 represses expression of bmp4, 106511573 [PFN]/106528271 [PFN]/106535525 [PFN] and dusp10.
* 106518736 [RAC1] group (106518736 [RAC1], 106531815 [RAC1], 106531821 [RAC1], 106531822 [RAC1], 106537026 [RAC1]) activates map3k9/106530138 [MAP3K9].
* map3k9/106530138 [MAP3K9] phosphorylates map2k7.
* map2k7 phosphorylates mapk10/mapk9/mapk8a.
* ppm1ba/106535158 [PPM1B] inhibits map3k9/106530138 [MAP3K9] and map3k7/106519963 [MAP3K7] by dephosphorylation.
* map3k7/106519963 [MAP3K7] phosphorylates map2k7 and map2k4b/106535063 [MAP2K4].
* map2k4b/106535063 [MAP2K4] phosphorylates mapk10/mapk9/mapk8a.
* cyld group (cyld, cyld2, cyld3, cyldl) activates traf6.
* traf6 binds map3k7/106519963 [MAP3K7].
* tab2 binds traf6 and map3k7/106519963 [MAP3K7].
* bmp4 activates bmpr1bb/bmpr1b.
* bmpr1bb/bmpr1b acts indirectly on mapk14b group (mapk14b, mapk13, mapk12a, mapk14a, mapk12b, mapk11, zgc:171775).
* mapk14b group phosphorylates atf2 and mef2aa.
* mapk14b group indirectly induces expression of tbx2b/106516453 [TBX2]/106532852 [TBX2].
* atf2 induces expression of duox.
* mef2aa induces expression of sod2.

[Genes]
* etsrp (106532629): protein c-ets-1-B-like [K02678]
* ets1 (106536206): protein C-ets-1 [K02678]
* sos2 (106528413): son of sevenless homolog 2 [K03099]
* sos1 (106536500): son of sevenless homolog 1-like [K03099]
* traf6 (106523547): TNF receptor-associated factor 6 [K03175; EC 2.3.2.27]
* etv7 (106524162): transcription factor ETV7-like isoform X1 [K03211]
* etv6 (106529709): transcription factor ETV6 isoform X1 [K03211]
* rasa1a (106537030): ras GTPase-activating protein 1 [K04352]
* 106531647: melanoma receptor tyrosine-protein kinase-like [K04361; EC 2.7.10.1]
* egfra (106533007): epidermal growth factor receptor [K04361; EC 2.7.10.1]
* grb2b (106523871): growth factor receptor-bound protein 2 [K04364]
* braf (106527181): serine/threonine-protein kinase B-raf [K04365; EC 2.7.11.1]
* map2k1 (106521211): dual specificity mitogen-activated protein kinase kinase 1 [K04368; EC 2.7.12.2]
* mapk3 (106516482): mitogen-activated protein kinase 1-like [K04371; EC 2.7.11.24]
* 106530982: mitogen-activated protein kinase 1 [K04371; EC 2.7.11.24]
* 106537032: mitogen-activated protein kinase 1-like [K04371; EC 2.7.11.24]
* 106511248: serine/threonine-protein phosphatase 2A catalytic subunit beta isoform isoform X1 [K04382; EC 3.1.3.16]
* 106517765: serine/threonine-protein phosphatase 2A catalytic subunit beta isoform-like [K04382; EC 3.1.3.16]
* ppp2cab (106524565): serine/threonine-protein phosphatase 2A catalytic subunit alpha isoform [K04382; EC 3.1.3.16]
* 106518736: ras-related C3 botulinum toxin substrate 1 [K04392]
* 106531815: rho-related protein racD-like [K04392]
* 106531821: ras-related C3 botulinum toxin substrate 1-like isoform X1 [K04392]
* 106531822: ras-related C3 botulinum toxin substrate 1-like [K04392]
* 106537026: ras-related C3 botulinum toxin substrate 1-like [K04392]
* tab2 (106537013): TGF-beta-activated kinase 1 and MAP3K7-binding protein 2 [K04404]
* 106530138: mitogen-activated protein kinase kinase kinase 9-like [K04417; EC 2.7.11.25]
* map3k9 (106534763): mitogen-activated protein kinase kinase kinase 9 [K04417; EC 2.7.11.25]
* si:ch211-1i11.3 (106524693): mitogen-activated protein kinase kinase kinase 5-like [K04426; EC 2.7.11.25]
* map3k5 (106528005): mitogen-activated protein kinase kinase kinase 5 [K04426; EC 2.7.11.25]
* 106519963: mitogen-activated protein kinase kinase kinase 7-like [K04427; EC 2.7.11.25]
* map3k7 (106535535): mitogen-activated protein kinase kinase kinase 7 isoform X1 [K04427; EC 2.7.11.25]
* map3k4 (106518124): mitogen-activated protein kinase kinase kinase 4 isoform X1 [K04428; EC 2.7.11.25]
* map2k4b (106531926): dual specificity mitogen-activated protein kinase kinase 4 isoform X1 [K04430; EC 2.7.12.2]
* 106535063: dual specificity mitogen-activated protein kinase kinase 4-like [K04430; EC 2.7.12.2]
* map2k7 (106515295): dual specificity mitogen-activated protein kinase kinase 7 isoform X1 [K04431; EC 2.7.12.2]
* mapk10 (106516220): mitogen-activated protein kinase 10 isoform X1 [K04440; EC 2.7.11.24]
* mapk9 (106517558): mitogen-activated protein kinase 9-like isoform X1 [K04440; EC 2.7.11.24]
* mapk8a (106524736): mitogen-activated protein kinase 8 [K04440; EC 2.7.11.24]
* mapk14b (106513331): mitogen-activated protein kinase 14B isoform X1 [K04441; EC 2.7.11.24]
* mapk13 (106518909): mitogen-activated protein kinase 13-like [K04441; EC 2.7.11.24]
* mapk12a (106523196): mitogen-activated protein kinase 12-like [K04441; EC 2.7.11.24]
* mapk14a (106525512): mitogen-activated protein kinase 14B-like isoform X1 [K04441; EC 2.7.11.24]
* zgc:171775 (106525575): mitogen-activated protein kinase 12-like [K04441; EC 2.7.11.24]
* mapk12b (106531213): mitogen-activated protein kinase 12-like [K04441; EC 2.7.11.24]
* mapk11 (106531214): mitogen-activated protein kinase 11-like [K04441; EC 2.7.11.24]
* jun (106521291): transcription factor AP-1 [K04448]
* 106534447: transcription factor AP-1-like [K04448]
* atf2 (106512883): cyclic AMP-dependent transcription factor ATF-2 [K04450]
* ppm1ba (106534162): protein phosphatase 1B [K04461; EC 3.1.3.16]
* 106535158: protein phosphatase 1B-like [K04461; EC 3.1.3.16]
* tle3b (106512965): transducin-like enhancer protein 3 isoform X1 [K04497]
* tle2a (106521549): transducin-like enhancer protein 1 [K04497]
* tle2b (106521550): transducin-like enhancer protein 4 isoform X1 [K04497]
* 106535810: transducin-like enhancer protein 4 isoform X1 [K04497]
* 106535916: transducin-like enhancer protein 1 isoform X1 [K04497]
* 106536919: protein groucho-2 isoform X1 [K04497]
* 106523855: F-box-like/WD repeat-containing protein TBL1XR1 [K04508]
* tbl1x (106524752): F-box-like/WD repeat-containing protein TBL1X [K04508]
* 106530177: F-box-like/WD repeat-containing protein TBL1XR1 [K04508]
* 106533108: F-box-like/WD repeat-containing protein TBL1XR1 [K04508]
* sod2 (106518633): superoxide dismutase [Mn], mitochondrial [K04564; EC 1.15.1.1]
* bmp4 (106518439): bone morphogenetic protein 4 [K04662]
* 106512030: proto-oncogene tyrosine-protein kinase Src-like [K05704; EC 2.7.10.2]
* src (106533680): proto-oncogene tyrosine-protein kinase Src isoform X1 [K05704; EC 2.7.10.2]
* 106511573: profilin-2-like [K05759]
* 106528271: profilin-2-like isoform X1 [K05759]
* 106535525: profilin-2-like isoform X1 [K05759]
* shc1 (106529899): SHC-transforming protein 1 [K06279]
* 106512880: ubiquitin-conjugating enzyme E2 D4-like [K06689; EC 2.3.2.23]
* ube2d4 (106520144): ubiquitin-conjugating enzyme E2 D4 [K06689; EC 2.3.2.23]
* ube2d3 (106524292): ubiquitin-conjugating enzyme E2 D3 isoform X1 [K06689; EC 2.3.2.23]
* 106530287: ubiquitin-conjugating enzyme E2 2-like [K06689; EC 2.3.2.23]
* 106536475: ubiquitin-conjugating enzyme E2 D2 [K06689; EC 2.3.2.23]
* ptpn11b (106518899): tyrosine-protein phosphatase non-receptor type 11-like [K07293; EC 3.1.3.48]
* ptpn11a (106527575): tyrosine-protein phosphatase non-receptor type 11 [K07293; EC 3.1.3.48]
* tec (106531936): tyrosine-protein kinase Tec [K07364; EC 2.7.10.2]
* kras (106515615): GTPase KRas isoform X1 [K07827]
* zgc:55558 (106528169): GTPase HRas-like [K07827]
* nr2e1 (106518644): nuclear receptor subfamily 2 group E member 1 [K08545]
* cyld (106517235): ubiquitin carboxyl-terminal hydrolase CYLD isoform X1 [K08601; EC 3.4.19.12]
* cyld2 (106524087): ubiquitin carboxyl-terminal hydrolase CYLD-like [K08601; EC 3.4.19.12]
* cyld3 (106527064): ubiquitin carboxyl-terminal hydrolase CYLD-like [K08601; EC 3.4.19.12]
* cyldl (106535594): ubiquitin carboxyl-terminal hydrolase CYLD-like isoform X1 [K08601; EC 3.4.19.12]
* 106529786: tyrosine-protein kinase SRK2-like [K08892; EC 2.7.10.2]
* frk (106534369): tyrosine-protein kinase SRK2-like [K08892; EC 2.7.10.2]
* mef2aa (106514317): myocyte-specific enhancer factor 2A isoform X1 [K09260]
* 106516453: T-box transcription factor TBX3-like [K10176]
* 106532852: T-box transcription factor TBX2b [K10176]
* tbx2b (106535672): T-box transcription factor TBX2b-like [K10176]
* rasa3 (106513977): Ras GTPase-activating protein 3 [K12380]
* 106534498: Ras GTPase-activating protein 3 [K12380]
* duox (106526813): dual oxidase 1 [K13411; EC 1.6.3.1, 1.11.1.-]
* bmpr1bb (106514446): bone morphogenetic protein receptor type-1B-like [K13578; EC 2.7.11.30]
* bmpr1b (106533827): bone morphogenetic protein receptor type-1B [K13578; EC 2.7.11.30]
* xpo1 (106536787): exportin-1 [K14290]
* ywhaz (106518159): 14-3-3 protein zeta/delta [K16197]
* ywhaq (106521561): 14-3-3 protein theta [K16197]
* 106523124: 14-3-3 protein beta/alpha-1 [K16197]
* ywhaba (106528727): 14-3-3 protein beta/alpha-A-like [K16197]
* 106534502: 14-3-3 protein zeta-like [K16197]
* spry2 (106518866): protein sprouty homolog 2 [K17383]
* ksr2 (106519450): kinase suppressor of Ras 2 isoform X1 [K18529; EC 2.7.11.1]
* rreb1a (106527666): ras-responsive element-binding protein 1 [K20210]
* prox1 (106516941): prospero homeobox protein 1 isoform X1 [K20211]
* prox3 (106517952): prospero homeobox protein 1-like [K20211]
* prox1a (106525271): prospero homeobox protein 1-like [K20211]
* dusp10 (106522449): dual specificity protein phosphatase 10 [K20216; EC 3.1.3.16, 3.1.3.48]
* ipo7 (106531045): importin-7 [K20223]
* 106519540: protein capicua homolog [K20225]
* cicb (106532333): protein capicua homolog isoform X1 [K20225]
* 106537162: protein capicua homolog isoform X1 [K20225]
* dok2 (106527804): docking protein 2 [K20234]
* samd10b (106523565): sterile alpha motif domain-containing protein 10/12 [K28209]
* 106527422: sterile alpha motif domain-containing protein 10/12 [K28209]
* samd12 (106527533): sterile alpha motif domain-containing protein 10/12 [K28209]
